Chlorella Ohadii GEM (fayazsoleymani/c_ohadii_GEM): incomplete reductive TCA cycle
Organism: Chlorella ohadii
5 reactions and 5 genes.
The model file names no subsystems; reactions are grouped by the subsystem or pathway that their identifiers have in BiGG, VMH, KEGG or MetaCyc, so a group may be only a fragment of its pathway.

1. pyruvate carboxylase (arm_PYRUVATE-CARBOXYLASE-RXN), EC 6.4.1.1
   ATP [mitochondrion] + hydrogencarbonate [mitochondrion] + pyruvate [mitochondrion] → pmet_PYRUVATE-CARBOXYLASE-RXN [0]
   Genes: KAI7839093.1 or KAI7839092.1

2. triacontanoate omega-hydroxylase (RXN-20353), EC 1.14.14.177
   triacontanoate + oxygen + Red-NADPH-Hemoprotein-Reductases → 30-hydroxytriacontanoate + H2O + Ox-NADPH-Hemoprotein-Reductases  (endoplasmicReticulum)
   Genes: KAI7841363.1

3. glycoprotein endo-alpha-1,2-mannosidase (3.2.1.130-RXN), EC 3.2.1.130
   H2O + GlcMan9GlcNAc2-proteins → D-glucosyl-alpha(1rarr3)- alpha-D-mannose + Man8-GlcNAc2-protein-A123B12  (cytoplasm)
   Genes: KAI7837064.1

4. spermidine:eIF5A lysine 4-aminobutyltransferase (propane-1,3-diamine-forming);deoxyhypusine synthase (2.5.1.46-RXN), EC 2.5.1.46
   EIF5A-LYSINE [cytoplasm] + spermidine [cytoplasm] + 2.12552e-05 prot_KAI7841107.1 [0] → propane-1,3-diamine [cytoplasm] + CPD-9973 [cytoplasm] + H+ [cytoplasm]
   Genes: KAI7843986.1

5. tRXN_C05759_mi_ch
   3-Oxotetradecanoyl-[acp] [mitochondrion] → 3-Oxotetradecanoyl-[acp] [chloroplast]

Genes: KAI7839093.1, KAI7839092.1, KAI7841363.1, KAI7837064.1, KAI7843986.1